Pathway: TGF-beta signaling pathway - Colossoma macropomum (tambaqui)
KEGG pathway cmao04350
Organism: Colossoma macropomum (tambaqui) (Eukaryotes > Animals > Fishes > Characiformes)
Projected from a reference pathway through KEGG orthologs, so not all of it need apply to this organism.
Class: Environmental Information Processing > Signal transduction

The transforming growth factor-beta (TGF-beta) family members, which include TGF-betas, activins and bone morphogenetic proteins (BMPs), are structurally related secreted cytokines found in species ranging from worms and insects to mammals. A wide spectrum of cellular functions such as proliferation, apoptosis, differentiation and migration are regulated by TGF-beta family members. TGF-beta family member binds to the Type II receptor and recruits Type I, whereby Type II receptor phosphorylates and activates Type I. The Type I receptor, in turn, phosphorylates receptor-activated Smads ( R-Smads: Smad1, Smad2, Smad3, Smad5, and Smad8). Once phosphorylated, R-Smads associate with the co-mediator Smad, Smad4, and the heteromeric complex then translocates into the nucleus. In the nucleus, Smad complexes activate specific genes through cooperative interactions with other DNA-binding and coactivator (or co-repressor) proteins.

Interactions and regulation (reference wiring, genes placed by orthology)
- admp group (admp, bmp2b, bmp16, bmp2a, bmp4, bmp6, 118808781 [BMP2]) activates bmpr1ab group (bmpr1ab, bmpr1aa, bmpr1bb, bmpr1ba, acvr1l, 118807913 [ACVR1]).
- bmpr1ab group activates smad1/smad5/smad9 by phosphorylation.
- bmpr1ab group binds bmpr2b group (bmpr2b, bmpr2a, acvr2ab, acvr2aa) and the complex of hjv + neo1b/neo1a.
- inhbb activates bmpr1ab group.
- The complex of smad4a group (smad4a, smad4b, si:dkey-222b8.1, si:dkey-239n17.4) + smad1/smad5/smad9 induces expression of hamp.
- Fe3+ activates tfr1b/118797436 [TFRC]/118797437 [TFRC].
- tfr1b/118797436 [TFRC]/118797437 [TFRC] activates tfr2.
- tfr2 binds hjv.
- neo1b/neo1a binds hjv.
- rgma/rgmd/rgmb binds bmpr1ab group.
- smad1/smad5/smad9 activates smad4a group.
- grem2b group (grem2b, grem1a, grem1b, grem2a) inhibits bmp2b group (admp, bmp2b, bmp16, bmp2a, bmp4, bmp5, bmp6, bmp7b, bmp8a, gdf5, gdf6b, gdf6a, gdf7, amh, 118808781 [BMP2], 118799932 [BMP7]).
- bmp2b group activates bmpr2b/bmpr2a.
- nbl1 inhibits bmp2b group.
- chrd inhibits bmp2b group.
- bmp16 group (admp, bmp2b, bmp16, bmp2a, bmp4, 118808781 [BMP2]) activates bmpr1ab group.
- nog3/nog2/118805022 [NOG] inhibits bmp2b group.
- bambib/bambia inhibits bmpr1ab group.
- The complex of smad4a group + smad1/smad5/smad9 induces expression of id1 group (id1, id2b, id2a, id3, id4, 118822704 [ID1]).
- mapk3/mapk1 inhibits smad1/smad5/smad9 and smad2/smad3a/smad3b.
- smad2/smad3a/smad3b activates smad4a group.
- tmem53/si:dkey-5i3.5 inhibits smad1/smad5/smad9.
- lemd3 inhibits smad1/smad5/smad9 and smad2/smad3a/smad3b.
- thbs1b/118823447 [THBS1] inhibits ltbp1.
- ltbp1 inhibits tgfb1a group (tgfb1a, tgfb1b, tgfb5, tgfb2, tgfb3).
- tgfb1a group activates tgfbr2l/tgfbr2b/118801892 [TGFBR2].
- tgfbr2l/tgfbr2b/118801892 [TGFBR2] activates rhoca group (rhoca, rhoab, rhocb, rhoaa, rhoac, 118799410 [RHOA]) and ppp2r1bb group (ppp2r1bb, ppp2r1ba, ppp2caa, ppp2cab, ppp2cb).
- ppp2r1bb group activates rps6kb1b/rps6kb1a/118816608 [RPS6KB] by dephosphorylation.
- rhoca group activates rock1.
- dcn inhibits tgfb1a group.
- ifng1 indirectly activates smad6a/smad6b.
- smad6a/smad6b inhibits smad2/smad3a/smad3b and smad1/smad5/smad9.
- smad6a/smad6b binds smurf1/smurf2/118807936 [SMURF].
- smurf1/smurf2/118807936 [SMURF] inhibits the complex of tgfbr2l/tgfbr2b/118801892 [TGFBR2] + tgfbr1b.
- tnfa indirectly activates smad6a/smad6b.
- bambib/bambia inhibits tgfbr1b.
- tgfbr1b activates smad2/smad3a/smad3b by phosphorylation.
- zfyve9a/zfyve9b/zfyve16 dissociates from smad2/smad3a/smad3b.
- The complex of smad4a group + smad2/smad3a/smad3b activates the complex of tfdp1b/tfdp1a + e2f4/e2f5 + rbl1.
- The complex of tfdp1b/tfdp1a + e2f4/e2f5 + rbl1 represses expression of myca/mycb.
- myca/mycb inhibits cdkn2.
- The complex of skp1 + cul1a/cul1b + rbx1 inhibits smad2/smad3a/smad3b.
- The complex of ncor1 + skilb/skila + hdac1/118816045 [HDAC1_2] + sin3aa/sin3ab inhibits smad4a group.
- fmoda/fmodb inhibits tgfb1a group.
- emp3a/emp3b binds tgfbr2l/tgfbr2b/118801892 [TGFBR2].
- lrrc32/nrros/118807248 [LRRC32] activates tgfb1a group by binding.
- tgif1/118808381 [TGIF2] inhibits smad2/smad3a/smad3b.
- The complex of sp1 + ep300b/ep300a/118804602 [EP300] induces expression of cdkn2.
- fstb/fsta inhibits inhbab/inhbaa/inhbb.
- inhbab/inhbaa/inhbb activates acvr2ab group (acvr2ab, acvr2aa, acvr2ba, 118797017 [ACVR2B]).
- inhbab/inhbaa/inhbb inhibits tgfb1a group and ndr2/ndr1/spaw.
- ndr2/ndr1/spaw activates acvr2ab group.
- lft1/lft2 inhibits tgfb1a group and ndr2/ndr1/spaw.
- bambib/bambia inhibits acvr1l group (acvr1l, acvr1ba, 118807913 [ACVR1], 118808405 [ACVR1B]).
- acvr1l group activates smad2/smad3a/smad3b by phosphorylation.
- acvr1ba/118808405 [ACVR1B]/118807903 [ACVR1C] activates smad2/smad3a/smad3b by phosphorylation.
- The complex of smad4a group + smad2/smad3a/smad3b induces expression of pitx2.

Genes
- skp1 (118820199): S-phase kinase-associated protein 1 [K03094]
- tnfa (118805034): tumor necrosis factor a (TNF superfamily, member 2) [K03156]
- cul1a (118796932): LOW QUALITY PROTEIN: cullin-1a [K03347]
- cul1b (118798704): cullin-1b [K03347]
- ppp2r1bb (118800503): serine/threonine-protein phosphatase 2A 65 kDa regulatory subunit A beta isoform [K03456]
- ppp2r1ba (118814291): protein phosphatase 2, regulatory subunit A, beta a [K03456]
- rbx1 (118805387): E3 ubiquitin-protein ligase RBX1 [K03868; EC 2.3.2.32]
- mapk3 (118820974): mitogen-activated protein kinase 3 [K04371; EC 2.7.11.24]
- mapk1 (118827508): mitogen-activated protein kinase 1 [K04371; EC 2.7.11.24]
- myca (118799079): transcriptional regulator Myc-A [K04377]
- mycb (118826448): transcriptional regulator Myc-B [K04377]
- ppp2caa (118812146): protein phosphatase 2 catalytic subunit alpha a [K04382; EC 3.1.3.16]
- ppp2cab (118820198): serine/threonine-protein phosphatase 2A catalytic subunit alpha isoform [K04382; EC 3.1.3.16]
- ppp2cb (118824466): serine/threonine-protein phosphatase 2A catalytic subunit beta isoform [K04382; EC 3.1.3.16]
- 118801892: TGF-beta receptor type-2-like [K04388; EC 2.7.11.30]
- tgfbr2l (118807159): TGF-beta receptor type-2 [K04388; EC 2.7.11.30]
- tgfbr2b (118819778): TGF-beta receptor type-2 [K04388; EC 2.7.11.30]
- 118804602: LOW QUALITY PROTEIN: CREB-binding protein-like [K04498; EC 2.3.1.48]
- ep300b (118805374): histone acetyltransferase p300 isoform X1 [K04498; EC 2.3.1.48]
- ep300a (118809498): histone acetyltransferase p300 isoform X1 [K04498; EC 2.3.1.48]
- smad2 (118824416): mothers against decapentaplegic homolog 2 [K04500]
- si:dkey-222b8.1 (118805292): mothers against decapentaplegic homolog 4 [K04501]
- si:dkey-239n17.4 (118816927): mothers against decapentaplegic homolog 4 [K04501]
- smad4a (118825297): mothers against decapentaplegic homolog 4a isoform X1 [K04501]
- smad4b (118827315): mothers against decapentaplegic homolog 4 [K04501]
- 118799410: Ras homolog gene family, member A [K04513]
- rhoca (118808426): ras homolog family member Ca [K04513]
- rhoab (118813650): rho-related GTP-binding protein RhoA-B [K04513]
- rhocb (118813692): rho-related GTP-binding protein RhoA-D [K04513]
- rhoaa (118813978): rho-related GTP-binding protein RhoA-A [K04513]
- rhoac (118822446): rho-related GTP-binding protein RhoA-C [K04513]
- rock1 (118826637): rho-associated protein kinase 1 isoform X1 [K04514; EC 2.7.11.39]
- ncor1 (118814788): nuclear receptor corepressor 1 isoform X1 [K04650]
- chrd (118802292): chordin [K04657]
- 118805022: noggin [K04658]
- nog3 (118808836): noggin [K04658]
- nog2 (118815021): noggin [K04658]
- dcn (118812603): decorin [K04660]
- fstb (118825119): follistatin [K04661]
- fsta (118827566): follistatin [K04661]
- bmp4 (118823939): bone morphogenetic protein 4 [K04662]
- bmp5 (118810119): bone morphogenetic protein 5 [K04663]
- gdf5 (118807615): growth differentiation factor 5 [K04664]
- amh (118819036): anti-mullerian hormone [K04665]
- ndr2 (118808929): nodal [K04666]
- ndr1 (118820518): nodal [K04666]
- spaw (118827689): nodal [K04666]
- inhbab (118797241): inhibin beta A chain [K04667]
- inhbaa (118816022): inhibin beta A chain [K04667]
- lft1 (118816090): left-right determination factor [K04668]
- lft2 (118823195): left-right determination factor [K04668]
- acvr2ab (118807865): activin receptor type-2A [K04670; EC 2.7.11.30]
- acvr2aa (118808510): activin receptor type-2A isoform X1 [K04670; EC 2.7.11.30]
- bmpr2b (118806670): bone morphogenetic protein receptor type-2 isoform X1 [K04671; EC 2.7.11.30]
- bmpr2a (118807784): bone morphogenetic protein receptor type-2a isoform X1 [K04671; EC 2.7.11.30]
- bmpr1ab (118809262): bone morphogenetic protein receptor, type IAb [K04673; EC 2.7.11.30]
- bmpr1aa (118810596): bone morphogenetic protein receptor, type IAa isoform X1 [K04673; EC 2.7.11.30]
- tgfbr1b (118816435): TGF-beta receptor type-1b [K04674; EC 2.7.11.30]
- 118807913: activin receptor type-1-like isoform X1 [K04675; EC 2.7.11.30]
- acvr1l (118825507): activin receptor type-1 [K04675; EC 2.7.11.30]
- smad1 (118810843): mothers against decapentaplegic homolog 1 [K04676]
- smad6a (118817499): mothers against decapentaplegic homolog 6 [K04677]
- smad6b (118818121): mothers against decapentaplegic homolog 6 [K04677]
- smurf1 (118805716): E3 ubiquitin-protein ligase SMURF1 isoform X1 [K04678; EC 2.3.2.26]
- 118807936: E3 ubiquitin-protein ligase SMURF2-like isoform X1 [K04678; EC 2.3.2.26]
- smurf2 (118821128): E3 ubiquitin-protein ligase SMURF2 [K04678; EC 2.3.2.26]
- zfyve9a (118796982): MAD, mothers against decapentaplegic interacting protein [K04679]
- zfyve9b (118819564): MAD, mothers against decapentaplegic interacting protein [K04679]
- zfyve16 (118824318): MAD, mothers against decapentaplegic interacting protein [K04679]
- id1 (118799858): DNA-binding protein inhibitor ID1 [K04680]
- 118822704: DNA-binding protein inhibitor ID1 [K04680]
- rbl1 (118808710): retinoblastoma-like protein 1 [K04681]
- e2f4 (118806705): transcription factor E2F4/5 [K04682]
- e2f5 (118825857): transcription factor E2F4/5 [K04682]
- tfdp1b (118798087): transcription factor Dp-1b [K04683]
- tfdp1a (118820488): transcription factor Dp-1a [K04683]
- sp1 (118799824): transcription factor Sp1 isoform X1 [K04684]
- cdkn2 (118810754): cyclin-dependent kinase 4 inhibitor B [K04685]
- pitx2 (118807293): paired-like homeodomain transcription factor 2 [K04686]
- ifng1 (118812488): interferon gamma [K04687]
- rps6kb1b (118799827): ribosomal protein S6 kinase beta-1 [K04688; EC 2.7.11.1]
- rps6kb1a (118800841): LOW QUALITY PROTEIN: ribosomal protein S6 kinase beta-1 [K04688; EC 2.7.11.1]
- 118816608: ribosomal protein S6 kinase beta-2-like [K04688; EC 2.7.11.1]
- hdac1 (118805433): histone deacetylase 1 isoform X1 [K06067; EC 3.5.1.98]
- 118816045: histone deacetylase 2 [K06067; EC 3.5.1.98]
- 118797436: transferrin receptor protein 1-like [K06503]
- 118797437: transferrin receptor protein 1-like [K06503]
- tfr1b (118798800): transferrin receptor 1b [K06503]
- neo1b (118811856): neogenin [K06766]
- neo1a (118819326): neogenin 1a isoform X1 [K06766]
- fbn1 (118803998): fibrillin 1 [K06825]
- rgmb (118827440): RGM domain family member B [K06847]
- fmoda (118799779): fibromodulin [K08121]
- fmodb (118813617): fibromodulin [K08121]
- bambib (118797059): BMP and activin membrane-bound inhibitor [K10162]
- bambia (118809322): BMP and activin membrane-bound inhibitor [K10162]
- sin3aa (118811960): SIN3 transcription regulator family member Aa [K11644]
- sin3ab (118817527): paired amphipathic helix protein Sin3a isoform X1 [K11644]
- tgfb1a (118796969): transforming growth factor, beta 1a [K13375]
- tgfb1b (118819844): transforming growth factor beta-1 proprotein [K13375]
- tgfb5 (118806906): transforming growth factor beta-2 proprotein [K13376]
- tgfb2 (118819641): transforming growth factor beta-2 proprotein [K13376]
- tgfb3 (118823493): transforming growth factor beta-3 proprotein [K13377]
- 118808405: LOW QUALITY PROTEIN: activin receptor type-1B-like [K13567; EC 2.7.11.30]
- acvr1ba (118822589): activin A receptor type 1Ba [K13567; EC 2.7.11.30]
- 118807903: activin receptor type-1C [K13568; EC 2.7.11.30]
- bmpr1bb (118824576): bone morphogenetic protein receptor, type IBb [K13578; EC 2.7.11.30]
- bmpr1ba (118826834): bone morphogenetic protein receptor type-1B isoform X1 [K13578; EC 2.7.11.30]
- 118797017: activin receptor type-2B [K13596; EC 2.7.11.30]
- acvr2ba (118821139): activin receptor type-2B [K13596; EC 2.7.11.30]
- bmp6 (118800454): bone morphogenetic protein 6 [K16620]
- 118799932: bone morphogenetic protein 7 [K16621]
- bmp7b (118822774): bone morphogenetic protein 7 [K16621]
- bmp8a (118805539): bone morphogenetic protein 8 [K16622]
- smad5 (118806878): mothers against decapentaplegic homolog 5 [K16790]
- smad9 (118824551): mothers against decapentaplegic homolog 9 [K16791]
- thbs1b (118815648): thrombospondin-1 [K16857]
- 118823447: LOW QUALITY PROTEIN: thrombospondin-1-like [K16857]
- id2b (118815627): DNA-binding protein inhibitor ID2 [K17693]
- id2a (118823454): DNA-binding protein inhibitor ID2 [K17693]
- id3 (118824064): DNA-binding protein inhibitor ID3 [K17694]
- id4 (118818042): DNA-binding protein inhibitor ID4 [K17695]
- skilb (118798796): Ski-like protein [K18499]
- skila (118825685): Ski-like protein [K18499]
- tgif1 (118804080): homeobox protein TGIF1 [K19383]
- lemd3 (118812496): inner nuclear membrane protein Man1 [K19410]
- 118808381: homeobox protein TGIF2 [K19553]
- nbl1 (118799586): neuroblastoma suppressor of tumorigenicity 1 [K19558]
- ltbp1 (118823246): latent transforming growth factor beta binding protein 1 [K19559]
- gdf6b (118804977): growth differentiation factor 6 [K20012]
- gdf6a (118819851): growth differentiation factor 6 [K20012]
- gdf7 (118823952): growth differentiation factor 7 [K20013]
- admp (118797369): bone morphogenetic protein 2 [K21283]
- 118808781: bone morphogenetic protein 2 [K21283]
- bmp2b (118815566): bone morphogenetic protein 2 [K21283]
- bmp16 (118818353): bone morphogenetic protein 2 [K21283]
- bmp2a (118823997): bone morphogenetic protein 2 [K21283]
- inhbb (118810010): inhibin beta B chain [K22687]
- rgma (118801392): repulsive guidance molecule A [K23096]
- rgmd (118819040): repulsive guidance molecule A [K23096]
- hjv (118816747): hemojuvelin [K23100]
- hamp (118798692): hepcidin [K23106]
- grem2b (118809057): gremlin [K23318]
- grem1a (118816169): gremlin [K23318]
- grem1b (118823593): gremlin [K23318]
- grem2a (118823960): gremlin [K23318]
- adamtsl7 (118817070): thrombospondin type-1 domain-containing protein 4 [K23377]
- 118818095: thrombospondin type-1 domain-containing protein 4 [K23377]
- smad3a (118817497): mothers against decapentaplegic homolog 3a [K23605]
- smad3b (118817717): mothers against decapentaplegic homolog 3b [K23605]
- tfr2 (118822488): transferrin receptor protein 2 [K23910]
- emp3a (118799892): epithelial membrane protein 3 [K26257]
- emp3b (118822520): epithelial membrane protein 3 [K26257]
- 118807248: transforming growth factor beta activator LRRC32 [K26316]
- lrrc32 (118824877): transforming growth factor beta activator LRRC32 [K26316]
- nrros (118804076): transforming growth factor beta activator LRRC33 [K26317]
- si:dkey-5i3.5 (118818244): transmembrane protein 53 [K28359]
- tmem53 (118826387): transmembrane protein 53 [K28359]
